Tyrosine metabolism - Amycolatopsis methanolica
KEGG pathway amq00350
Organism: Amycolatopsis methanolica (Prokaryotes > Bacteria > Actinomycetota > Amycolatopsis)
Derived from the reference map by orthology, which does not show that the pathway is active here.
Class: Metabolism > Amino acid metabolism

## Tyrosine degradation, tyrosine => homogentisate (module M00044, partly present)
(1) L-Tyrosine <=> 3-(4-Hydroxyphenyl)pyruvate. L-Tyrosine + 2-Oxoglutarate <=> 3-(4-Hydroxyphenyl)pyruvate + L-Glutamate (R00734, EC 2.6.1.1, 2.6.1.9). Catalysed by aspartate aminotransferase: aspC (AMETH_0622), aspC (AMETH_1808); histidinol-phosphate aminotransferase: hisC (AMETH_0287), hisC (AMETH_5094), hisC (AMETH_5454).
(2) 3-(4-Hydroxyphenyl)pyruvate => Homogentisate. 3-(4-Hydroxyphenyl)pyruvate + Oxygen <=> Homogentisate + CO2 (R02521, EC 1.13.11.27). Catalysed by 4-hydroxyphenylpyruvate dioxygenase: hpd3 (AMETH_5883).
(3) Homogentisate => 4-Maleylacetoacetate. Homogentisate + Oxygen <=> 4-Maleylacetoacetate (R02519, EC 1.13.11.5). Catalysed by homogentisate 1,2-dioxygenase: hmgA (AMETH_2047).
(4) 4-Maleylacetoacetate => 4-Fumarylacetoacetate. Reaction R03181. No gene is listed for this step.
(5) 4-Fumarylacetoacetate => Acetoacetate + Fumarate. Acetoacetate + Fumarate <=> 4-Fumarylacetoacetate + H2O (R01364, EC 3.7.1.2). Catalysed by fumarylacetoacetase: fahA (AMETH_2049).

## Further reactions
* 3,4-Dihydroxy-L-phenylalanine => Dopamine. 3,4-Dihydroxy-L-phenylalanine <=> Dopamine + CO2 (R02080, EC 4.1.1.28). Catalysed by aromatic-L-amino-acid/L-tryptophan decarboxylase: AMETH_6013.
* 3,4-Dihydroxyphenylacetaldehyde => 3,4-Dihydroxyphenylacetate. 3,4-Dihydroxyphenylacetaldehyde + NAD+ + H2O <=> 3,4-Dihydroxyphenylacetate + NADH + H+ (R03300, EC 1.2.1.39). Catalysed by phenylacetaldehyde dehydrogenase: AMETH_2022.
* L-Tyrosine => Tyramine. L-Tyrosine <=> Tyramine + CO2 (R00736, EC 4.1.1.28). Catalysed by aromatic-L-amino-acid/L-tryptophan decarboxylase: AMETH_6013.
* Tyramine => 4-Hydroxyphenylacetaldehyde. Tyramine + H2O + Oxygen <=> 4-Hydroxyphenylacetaldehyde + Ammonia + Hydrogen peroxide (R02382, EC 1.4.3.21). Catalysed by primary-amine oxidase: AMETH_1325, AMETH_2730.
* 4-Hydroxyphenylacetaldehyde <=> 4-Hydroxyphenylacetate. 4-Hydroxyphenylacetaldehyde + NAD+ + H2O <=> 4-Hydroxyphenylacetate + NADH + H+ (R02695, EC 1.2.1.39). Catalysed by phenylacetaldehyde dehydrogenase: AMETH_2022.
* 2,5-Dihydroxybenzoate => Maleylpyruvate. 2,5-Dihydroxybenzoate + Oxygen <=> Maleylpyruvate (R02656, EC 1.13.11.4). Catalysed by gentisate 1,2-dioxygenase: AMETH_3630, AMETH_4248.
* Maleylpyruvate <=> 3-Fumarylpyruvate (R03868, EC 5.2.1.4). Catalysed by maleylpyruvate isomerase: AMETH_4246.
* 3-Fumarylpyruvate => Pyruvate + Fumarate. 3-Fumarylpyruvate + H2O <=> Fumarate + Pyruvate (R01085, EC 3.7.1.5). Catalysed by acylpyruvate hydrolase: AMETH_3629, hpcE (AMETH_4247).
* 4-Hydroxyphenylacetate => 3,4-Dihydroxyphenylacetate. 4-Hydroxyphenylacetate + Oxygen + NADH + H+ <=> 3,4-Dihydroxyphenylacetate + NAD+ + H2O (R02698, EC 1.14.14.9). Catalysed by 4-hydroxyphenylacetate 3-monooxygenase: AMETH_1856, AMETH_5243.
* Succinate semialdehyde => Succinate. Succinate semialdehyde + NAD+ + H2O <=> Succinate + NADH + H+ (R00713, EC 1.2.1.16). Catalysed by succinate-semialdehyde dehydrogenase / glutarate-semialdehyde dehydrogenase: gabD (AMETH_0330), gabD (AMETH_3879), gabD (AMETH_4584), gabD (AMETH_4885), gabD (AMETH_5711), gabD (AMETH_6027).
* Succinate semialdehyde => Succinate. Succinate semialdehyde + NADP+ + H2O <=> Succinate + NADPH + H+ (R00714, EC 1.2.1.16, 1.2.1.79). Catalysed by succinate-semialdehyde dehydrogenase / glutarate-semialdehyde dehydrogenase: gabD.
* Dopamine => 3,4-Dihydroxyphenylacetaldehyde. Dopamine + H2O + Oxygen <=> 3,4-Dihydroxyphenylacetaldehyde + Ammonia + Hydrogen peroxide (R04300, EC 1.4.3.21). Catalysed by primary-amine oxidase: AMETH_1325, AMETH_2730.
* 3-Hydroxyphenylacetate => 3,4-Dihydroxyphenylacetate. 3-Hydroxyphenylacetate + Oxygen + NADH + H+ <=> 3,4-Dihydroxyphenylacetate + NAD+ + H2O (R03299, EC 1.14.14.9). Catalysed by 4-hydroxyphenylacetate 3-monooxygenase: AMETH_1856, AMETH_5243.
* 3,4-Dihydroxyphenylethyleneglycol <=> 3,4-Dihydroxymandelaldehyde. 3,4-Dihydroxyphenylethyleneglycol + NAD+ <=> 3,4-Dihydroxymandelaldehyde + NADH + H+ (R04880, EC 1.1.1.1). Catalysed by S-(hydroxymethyl)glutathione dehydrogenase / alcohol dehydrogenase: AMETH_1105; alcohol dehydrogenase, propanol-preferring: adh (AMETH_3390), AMETH_3880, AMETH_4585.

## Compounds on the reference map, across all species
Pyruvate; Succinate; L-Tyrosine; Fumarate; Phenol; Acetoacetate; Succinate semialdehyde; 3,4-Dihydroxy-L-phenylalanine; Tyramine; Hydroquinone; Homogentisate; L-Noradrenaline; 2,5-Dihydroxybenzoate; 4-Hydroxyphenylacetate; L-Adrenaline; 4-Coumarate; Dopaquinone; 4-Maleylacetoacetate; 3,5-Diiodo-L-tyrosine; 4-Fumarylacetoacetate; 3,4-Dihydroxyphenylacetate; 3-(4-Hydroxyphenyl)pyruvate; Maleic acid; L-Dopachrome; Thyroxine; Rosmarinate; Maleylpyruvate; N-Methyltyramine; Triiodothyronine; 3-Fumarylpyruvate; 3-Iodo-L-tyrosine; 2-Oxohept-3-enedioate; 4-Chlorophenylacetate; Dopamine; 4-Hydroxyphenylacetaldehyde; (R)-3-(4-Hydroxyphenyl)lactate; 3,4-Dihydroxyphenylacetaldehyde; 3-(3,4-Dihydroxyphenyl)pyruvate; 5-Carboxy-2-oxohept-3-enedioate; 5,6-Dihydroxyindole-2-carboxylate; 5-Carboxymethyl-2-hydroxymuconate; 3-Amino-3-(4-hydroxyphenyl)propanoate; 2-Hydroxy-5-carboxymethylmuconate semialdehyde; 4-(L-Alanin-3-yl)-2-hydroxy-cis,cis-muconate 6-semialdehyde; 5-(L-Alanin-3-yl)-2-hydroxy-cis,cis-muconate 6-semialdehyde; 4-Hydroxyphenylacetyl-CoA; 2-Hydroxy-3-(4-hydroxyphenyl)propenoate; 3,4-Dihydroxyphenylethyleneglycol; 3,4-Dihydroxymandelaldehyde; 5,6-Dihydroxyindole; Indole-5,6-quinone; 3,4-Dihydroxymandelate; 3-Methoxy-4-hydroxyphenylacetaldehyde; Homovanillate; 3-Methoxy-4-hydroxyphenylglycolaldehyde; 3-Methoxy-4-hydroxymandelate; Gentisate aldehyde; 3-Methoxytyramine; L-Metanephrine; L-Normetanephrine; 3-Hydroxyphenylacetate; 3-Methoxy-4-hydroxyphenylethyleneglycol; 4-Hydroxyphenylacetylglutamic acid; p-Hydroxyphenylacetylglycine; 2-Hydroxyhepta-2,4-dienedioate; 2-Carboxy-2,3-dihydro-5,6-dihydroxyindole; 4-Hydroxyphenylethanol; Salidroside; Stizolobate; Stizolobinate; Hordenine; 2,4-Dihydroxyhept-2-enedioate; 3,4-Dihydroxyphenylpropanoate; Cysteinyldopa; Phaeomelanin; Eumelanin; 5,6-Indolequinone-2-carboxylic acid; (R)-3-(3,4-Dihydroxyphenyl)lactate; Atromentin

## Related pathways
* Citrate cycle (TCA cycle); Phenylalanine metabolism; Phenylalanine, tyrosine and tryptophan biosynthesis; Pyruvate metabolism; Dioxin degradation; Butanoate metabolism
